Butanoate metabolism in Persicobacter sp. JZB09
Subsystem of KBase model GCF_001308105.1, a genome-scale metabolic model of Persicobacter sp. JZB09. It holds 4 reactions and 10 genes.
The model file names no subsystems; reactions are grouped by the subsystem or pathway that their identifiers have in BiGG, VMH, KEGG or MetaCyc, so a group may be only a fragment of its pathway.

1. Acetoin:NAD+ oxidoreductase, EC 1.1.1.-, 1.1.1.304, 1.1.1.5
   NAD + ACTN <-> NADH + H+ + DTYL  (cytosol)
   Genes: AO081_RS28460

2. rxn02527, EC 1.1.1.-
   NADH + H+ + Butanal <-> NAD + n-Butanol  (cytosol)
   Genes: AO081_RS25470

3. Acetoacetate:CoA ligase (AMP-forming), EC 6.2.1.16
   ATP + CoA + Acetoacetate -> PPi + AMP + H+ + Acetoacetyl-CoA  (cytosol)
   Genes: AO081_RS06420 and AO081_RS15290 and AO081_RS06905 and AO081_RS10535 and AO081_RS10420 and AO081_RS16555 and AO081_RS03750

4. ATP:butanoate 1-phosphotransferase, EC 2.7.2.7
   ATP + Butyrate <-> ADP + Butanoylphosphate  (cytosol)
   Genes: AO081_RS22960

Genes: AO081_RS28460, AO081_RS25470, AO081_RS06420, AO081_RS15290, AO081_RS06905, AO081_RS10535, AO081_RS10420, AO081_RS16555, AO081_RS03750, AO081_RS22960